Clusters of the STRING functional association network
Organism: Fusicatenibacter saccharivorans
Each line gives the genes, then the name.

gmk_1, pbuG, purA, purB, purH, pyrP, purD, purN, purM, purE, pyrE, pyrD, pyrK_1, pyrF, pyrC, guaA, guaB, carB, carA, apt, ttcA, purF_1, purC, purF_2, pyrG, purL, pyrB, pyrI -> Ribonucleoside monophosphate biosynthetic process, and Permease family
gmk_1, purA, purB, purH, purD, purN, purM, purE, guaA, guaB, apt, ttcA, purF_1, purC, purF_2, pyrG, purL -> Purine biosynthesis, and AMP salvage
purA, purB, purH, purD, purN, purM, purE, purC, purF_2, purL -> Purine biosynthesis
purD, purM, purE, purC, purL -> Purine biosynthesis
gmk_1, guaA, guaB, apt, ttcA -> GMP biosynthesis, and AMP salvage
pyrP, pyrE, pyrD, pyrK_1, pyrF, pyrC, carB, carA, pyrB, pyrI -> De novo UMP biosynthetic process
pyrC, carB, carA, pyrB, pyrI -> De novo pyrimidine nucleobase biosynthetic process, and Amidohydrolase family
gdhA, proC, glnA_1, pyrK_3, gltD_1, proB, proA, gltB, gltD_2, glnA_2 -> Nitrogen metabolism, and Proline biosynthesis
gdhA, glnA_1, gltB, gltD_2, glnA_2 -> Nitrogen metabolism
CUN65950.1, prs, CUO28581.1, CUO43753.1, CUO57071.1 -> Mixed, incl. Metalloenzyme, LuxS/M16 peptidase-like, and Pyridine nucleotide-disulphide oxidoreductase
argF, yjaB_1, speA, arcC1, argD_1, argB, argJ, argC, argG, CUO42299.1, CUO46996.1, CUO47027.1, aguA, CUO47102.1, CUO47133.1, argD_2, pepV, CUO89013.1, argH -> Arginine metabolic process, and Polyamine metabolic process
argF, yjaB_1, arcC1, argD_1, argB, argJ, argC, argG, argD_2, pepV, argH -> Arginine metabolic process
argD_1, argB, argJ, argC, argG, argH -> Arginine biosynthesis
CUO46996.1, CUO47027.1, aguA, CUO47102.1, CUO47133.1 -> Polyamine metabolic process, and Carbon-nitrogen hydrolase
metH, metK, cysK1, mdeA_1, aroE_1, aroE_2, gltC_1, ydiM, aroD, aroL, hisI, hisB, hisD, hisG, hisZ, pepD_1, metF, thrA, hom_1, CUN84729.1, aroG, mtnN, mdeA_2, cysE, luxS, hisF_1, hisH1, metE, dapB, dapA, hisC_1, hisC_2, patB_1, mccB, lysC, patB_2, aspC, aroB, hisK, aroA1, tyrC, dapL, hisF_2, hom_2, metA, aroC, lysA, dapF, asd2, cysS, trpA, trpB, trpF, trpC, trpD, trpG, trpE, aroK, pheA -> Amino-acid biosynthesis, and Sulfur amino acid metabolic process
aroE_1, aroE_2, gltC_1, ydiM, aroD, aroL, hisI, hisB, hisD, hisG, hisZ, CUN84729.1, aroG, hisF_1, hisH1, hisC_1, hisC_2, aspC, aroB, hisK, aroA1, tyrC, hisF_2, aroC, trpA, trpB, trpF, trpC, trpD, trpG, trpE, aroK, pheA -> Phenylalanine, tyrosine and tryptophan biosynthesis, and Histidine biosynthesis
aroE_1, aroL, aroG, hisC_2, aspC, aroB, aroA1, tyrC, aroC, trpA, trpB, trpF, trpC, trpD, trpG, trpE, aroK, pheA -> Phenylalanine, tyrosine and tryptophan biosynthesis
aroE_1, aroL, hisC_2, aspC, aroB, aroA1, tyrC, aroC, aroK, pheA -> Chorismate metabolic process, and Novobiocin biosynthesis
aroE_1, aroB, aroA1, aroC, aroK -> Chorismate metabolic process
trpA, trpB, trpF, trpC, trpD -> Tryptophan biosynthetic process
